Disease: retinitis pigmentosa 43
Species: Mus musculus
Database: Rat Genome Database disease ontology annotations
Description: A retinitis pigmentosa that has material basis in mutation in the PDE6A gene on chromosome 5q31-q33.
Identifier: DOID:0110379
Synonyms: PDE6A-RELATED CONDITION; PDE6A-RELATED DISORDERS; Rod-cone dysplasia 3; RP43
Parent terms: is a retinitis pigmentosa
Evidence codes: ISO sequence orthology

Genes annotated directly (1):
- Pde6a (phosphodiesterase 6A, cGMP-specific, rod, alpha): ISO from OMIM; ISO from ClinVar PMID:16199547
